Organism: Capsella rubella
Source: PlantRegMap
Method: promoter motif matches that lie in conserved elements or pass the FunTFBS conservation filter

Targets with a functional binding site (FunTFBS) (65):
Carubv10000922m.g, Carubv10000978m.g, Carubv10001101m.g, Carubv10001418m.g, Carubv10001895m.g, Carubv10001945m.g, Carubv10002912m.g, Carubv10003537m.g, Carubv10004015m.g, Carubv10004434m.g, Carubv10004649m.g, Carubv10004652m.g, Carubv10004658m.g, Carubv10004710m.g, Carubv10004796m.g, Carubv10004892m.g, Carubv10005081m.g, Carubv10005233m.g, Carubv10006451m.g, Carubv10006536m.g, Carubv10007733m.g, Carubv10008853m.g, Carubv10009237m.g, Carubv10009987m.g, Carubv10010200m.g,
Carubv10010280m.g, Carubv10010341m.g, Carubv10010650m.g, Carubv10011332m.g, Carubv10011637m.g, Carubv10012380m.g, Carubv10013732m.g, Carubv10015180m.g, Carubv10015418m.g, Carubv10015821m.g, Carubv10016405m.g, Carubv10016630m.g, Carubv10016673m.g, Carubv10017276m.g, Carubv10017667m.g, Carubv10017682m.g, Carubv10017922m.g, Carubv10018404m.g, Carubv10018873m.g, Carubv10019303m.g, Carubv10019466m.g, Carubv10019953m.g, Carubv10020214m.g, Carubv10021524m.g, Carubv10021798m.g,
Carubv10022438m.g, Carubv10022920m.g, Carubv10022931m.g, Carubv10023191m.g, Carubv10023344m.g, Carubv10023599m.g, Carubv10023610m.g, Carubv10023926m.g, Carubv10024139m.g, Carubv10024392m.g, Carubv10024823m.g, Carubv10026270m.g, Carubv10026320m.g, Carubv10026667m.g, Carubv10028398m.g

Targets with a motif in a conserved element (287):
Carubv10000251m.g, Carubv10000601m.g, Carubv10000635m.g, Carubv10000767m.g, Carubv10000822m.g, Carubv10000931m.g, Carubv10001045m.g, Carubv10001052m.g, Carubv10001124m.g, Carubv10001147m.g, Carubv10001208m.g, Carubv10001287m.g, Carubv10001340m.g, Carubv10001480m.g, Carubv10001538m.g, Carubv10001633m.g, Carubv10001799m.g, Carubv10001848m.g, Carubv10001906m.g, Carubv10001967m.g, Carubv10002037m.g, Carubv10002155m.g, Carubv10002356m.g, Carubv10002410m.g, Carubv10002415m.g,
Carubv10002580m.g, Carubv10002600m.g, Carubv10002620m.g, Carubv10002873m.g, Carubv10002950m.g, Carubv10003021m.g, Carubv10003129m.g, Carubv10003215m.g, Carubv10003239m.g, Carubv10003357m.g, Carubv10003395m.g, Carubv10003644m.g, Carubv10003645m.g, Carubv10003734m.g, Carubv10003876m.g, Carubv10003898m.g, Carubv10003989m.g, Carubv10004019m.g, Carubv10004091m.g, Carubv10004119m.g, Carubv10004126m.g, Carubv10004192m.g, Carubv10004490m.g, Carubv10004587m.g, Carubv10004665m.g,
Carubv10004746m.g, Carubv10005059m.g, Carubv10005060m.g, Carubv10005193m.g, Carubv10005309m.g, Carubv10005503m.g, Carubv10005697m.g, Carubv10005753m.g, Carubv10005877m.g, Carubv10005998m.g, Carubv10006041m.g, Carubv10006414m.g, Carubv10006422m.g, Carubv10006443m.g, Carubv10006541m.g, Carubv10006638m.g, Carubv10006852m.g, Carubv10006856m.g, Carubv10006934m.g, Carubv10007088m.g, Carubv10007158m.g, Carubv10007365m.g, Carubv10007390m.g, Carubv10007403m.g, Carubv10007437m.g,
Carubv10007529m.g, Carubv10007655m.g, Carubv10007680m.g, Carubv10007695m.g, Carubv10007759m.g, Carubv10007825m.g, Carubv10007966m.g, Carubv10008139m.g, Carubv10008205m.g, Carubv10008312m.g, Carubv10008333m.g, Carubv10008449m.g, Carubv10008587m.g, Carubv10008697m.g, Carubv10008977m.g, Carubv10009292m.g, Carubv10009317m.g, Carubv10009328m.g, Carubv10009329m.g, Carubv10009612m.g, Carubv10009657m.g, Carubv10009663m.g, Carubv10009735m.g, Carubv10009851m.g, Carubv10009886m.g,
Carubv10010035m.g, Carubv10010093m.g, Carubv10010225m.g, Carubv10010562m.g, Carubv10010703m.g, Carubv10010773m.g, Carubv10010995m.g, Carubv10011076m.g, Carubv10011271m.g, Carubv10011331m.g, Carubv10011373m.g, Carubv10011423m.g, Carubv10011591m.g, Carubv10011695m.g, Carubv10011707m.g, Carubv10011808m.g, Carubv10011880m.g, Carubv10011930m.g, Carubv10011949m.g, Carubv10011953m.g, Carubv10011994m.g, Carubv10012267m.g, Carubv10012365m.g, Carubv10012441m.g, Carubv10012492m.g,
Carubv10012514m.g, Carubv10012542m.g, Carubv10012561m.g, Carubv10012732m.g, Carubv10012956m.g, Carubv10012987m.g, Carubv10013083m.g, Carubv10013133m.g, Carubv10013218m.g, Carubv10013247m.g, Carubv10013285m.g, Carubv10013366m.g, Carubv10013399m.g, Carubv10013409m.g, Carubv10013536m.g, Carubv10013538m.g, Carubv10013586m.g, Carubv10013588m.g, Carubv10013618m.g, Carubv10013633m.g, Carubv10013693m.g, Carubv10013828m.g, Carubv10013851m.g, Carubv10013967m.g, Carubv10013982m.g,
Carubv10014127m.g, Carubv10014265m.g, Carubv10014331m.g, Carubv10014347m.g, Carubv10014351m.g, Carubv10014434m.g, Carubv10014442m.g, Carubv10014451m.g, Carubv10014501m.g, Carubv10014507m.g, Carubv10014573m.g, Carubv10014760m.g, Carubv10014866m.g, Carubv10014981m.g, Carubv10015371m.g, Carubv10015422m.g, Carubv10015755m.g, Carubv10015766m.g, Carubv10015876m.g, Carubv10015924m.g, Carubv10015963m.g, Carubv10016045m.g, Carubv10016068m.g, Carubv10016153m.g, Carubv10016277m.g,
Carubv10016348m.g, Carubv10016394m.g, Carubv10016423m.g, Carubv10016520m.g, Carubv10016557m.g, Carubv10016593m.g, Carubv10016611m.g, Carubv10016616m.g, Carubv10016900m.g, Carubv10017365m.g, Carubv10017398m.g, Carubv10017731m.g, Carubv10017787m.g, Carubv10017886m.g, Carubv10018095m.g, Carubv10018112m.g, Carubv10018172m.g, Carubv10018215m.g, Carubv10018245m.g, Carubv10018360m.g, Carubv10018449m.g, Carubv10018614m.g, Carubv10018833m.g, Carubv10018899m.g, Carubv10018942m.g,
Carubv10018950m.g, Carubv10019025m.g, Carubv10019062m.g, Carubv10019103m.g, Carubv10019402m.g, Carubv10019735m.g, Carubv10020181m.g, Carubv10020195m.g, Carubv10020246m.g, Carubv10020307m.g, Carubv10020560m.g, Carubv10020596m.g, Carubv10020657m.g, Carubv10020679m.g, Carubv10020684m.g, Carubv10020950m.g, Carubv10020960m.g, Carubv10021285m.g, Carubv10021328m.g, Carubv10021478m.g, Carubv10021728m.g, Carubv10021923m.g, Carubv10021992m.g, Carubv10022175m.g, Carubv10022249m.g,
Carubv10022269m.g, Carubv10022349m.g, Carubv10022391m.g, Carubv10022541m.g, Carubv10022575m.g, Carubv10022774m.g, Carubv10022775m.g, Carubv10022780m.g, Carubv10022886m.g, Carubv10023025m.g, Carubv10023131m.g, Carubv10023145m.g, Carubv10023174m.g, Carubv10023423m.g, Carubv10023580m.g, Carubv10023695m.g, Carubv10023829m.g, Carubv10024095m.g, Carubv10024687m.g, Carubv10024780m.g, Carubv10025055m.g, Carubv10025159m.g, Carubv10025185m.g, Carubv10025255m.g, Carubv10025275m.g,
Carubv10025345m.g, Carubv10025432m.g, Carubv10025444m.g, Carubv10025538m.g, Carubv10025643m.g, Carubv10025736m.g, Carubv10025740m.g, Carubv10025746m.g, Carubv10025932m.g, Carubv10026011m.g, Carubv10026027m.g, Carubv10026179m.g, Carubv10026181m.g, Carubv10026331m.g, Carubv10026610m.g, Carubv10026630m.g, Carubv10026781m.g, Carubv10026903m.g, Carubv10026908m.g, Carubv10027058m.g, Carubv10027093m.g, Carubv10027142m.g, Carubv10027145m.g, Carubv10027359m.g, Carubv10027493m.g,
Carubv10027522m.g, Carubv10027696m.g, Carubv10027721m.g, Carubv10027911m.g, Carubv10027935m.g, Carubv10027979m.g, Carubv10028185m.g, Carubv10028284m.g, Carubv10028331m.g, Carubv10028396m.g, Carubv10028488m.g, Carubv10028525m.g

Regulon: Carubv10001962m.g targets
